L-proline degradation into L-glutamate in Natrinema saccharevitans

Class: Amino-acid degradation. Proteins placed by automatic annotation (unreviewed entries).

Sub-pathway: L-glutamate from L-proline
Step 1 of 2: proline dehydrogenase (EC 1.5.5.2). Genes: A6E15_02745 (A0A1S8AU66), A6E15_14785 (A0A1S8AZ88)
  L-proline + a quinone = (S)-1-pyrroline-5-carboxylate + a quinol + H(+) [RHEA:23784]
